Pathway: Pyrimidine metabolism - Pseudarthrobacter psychrotolerans
KEGG pathway psey00240
Organism: Pseudarthrobacter psychrotolerans (Prokaryotes > Bacteria > Actinomycetota > Pseudarthrobacter)
Genes are placed on KEGG's reference pathway by orthology. The organism may not use every step.
Class: Metabolism > Nucleotide metabolism

Pyrimidine deoxyribonucleotide biosynthesis, UDP => dTTP (module M00938, complete in this genome)
Step 1: UDP => dUDP. dUDP + Thioredoxin disulfide + H2O <=> Thioredoxin + UDP (R02018, EC 1.17.4.1). Catalysed by ribonucleoside-diphosphate reductase alpha chain: nrdE (GU243_05695); ribonucleoside-diphosphate reductase beta chain: nrdF (GU243_05690).
Step 2: dUDP <=> dUTP. ATP + dUDP <=> ADP + dUTP (R02331, EC 2.7.4.6). Catalysed by nucleoside-diphosphate kinase: GU243_05905.
Step 3: dUTP => dUMP. dUTP + H2O <=> dUMP + Diphosphate (R02100, EC 3.6.1.23). Catalysed by dUTP diphosphatase: GU243_02625.
Step 4: dUMP => dTMP. dUMP + 5,10-Methylenetetrahydrofolate <=> Dihydrofolate + dTMP (R02101, EC 2.1.1.45). Catalysed by thymidylate synthase: GU243_09805.
Step 5: dTMP => dTDP. ATP + dTMP <=> ADP + dTDP (R02094, EC 2.7.4.9). Catalysed by dTMP kinase: GU243_14120, GU243_20030.
Step 6: dTDP <=> dTTP. ATP + dTDP <=> ADP + dTTP (R02093, EC 2.7.4.6). Catalysed by nucleoside-diphosphate kinase: GU243_05905.

Pyrimidine ribonucleotide biosynthesis, UMP => UDP/UTP,CDP/CTP (module M00052, complete in this genome)
Step 1: UMP <=> UDP. ATP + UMP <=> ADP + UDP (R00158, EC 2.7.4.22). Catalysed by uridylate kinase: GU243_01180.
Step 2: UDP <=> UTP. ATP + UDP <=> ADP + UTP (R00156, EC 2.7.4.6). Catalysed by nucleoside-diphosphate kinase: GU243_05905.
Step 3: UTP => CTP. ATP + UTP + Ammonia <=> ADP + Orthophosphate + CTP (R00571, EC 6.3.4.2). Catalysed by CTP synthase: GU243_01985. Alternatively: ATP + UTP + L-Glutamine + H2O <=> ADP + Orthophosphate + CTP + L-Glutamate (R00573, EC 6.3.4.2). Catalysed by CTP synthase: GU243_01985.
Step 4: CTP <=> CDP. ATP + CDP <=> ADP + CTP (R00570, EC 2.7.4.6). Catalysed by nucleoside-diphosphate kinase: GU243_05905.

Deoxyribonucleotide biosynthesis, ADP/GDP/CDP/UDP => dATP/dGTP/dCTP/dUTP (module M00053, complete in this genome)
Step 1: ADP => dADP. dADP + Thioredoxin disulfide + H2O <=> Thioredoxin + ADP (R02017, EC 1.17.4.1). Catalysed by ribonucleoside-diphosphate reductase alpha chain: nrdE; ribonucleoside-diphosphate reductase beta chain: nrdF.
Step 2: dADP => dATP. ATP + dADP <=> ADP + dATP (R01137, EC 2.7.4.6). Catalysed by nucleoside-diphosphate kinase: GU243_05905.
Step 3: New starting compound: GDP => dGDP. dGDP + Thioredoxin disulfide + H2O <=> GDP + Thioredoxin (R02019, EC 1.17.4.1). Catalysed by ribonucleoside-diphosphate reductase alpha chain: nrdE; ribonucleoside-diphosphate reductase beta chain: nrdF.
Step 4: dGDP => dGTP. ATP + dGDP <=> ADP + dGTP (R01857, EC 2.7.4.6). Catalysed by nucleoside-diphosphate kinase: GU243_05905.
Step 5: New starting compound: CDP => dCDP. dCDP + Thioredoxin disulfide + H2O <=> Thioredoxin + CDP (R02024, EC 1.17.4.1). Catalysed by ribonucleoside-diphosphate reductase alpha chain: nrdE; ribonucleoside-diphosphate reductase beta chain: nrdF.
Step 6: dCDP <=> dCTP. ATP + dCDP <=> ADP + dCTP (R02326, EC 2.7.4.6). Catalysed by nucleoside-diphosphate kinase: GU243_05905.
Step 7: New starting compound: UDP => dUDP. Reaction R02018 (nrdE, nrdF), as in step 1 of module M00938.
Step 8: dUDP <=> dUTP. Reaction R02331 (GU243_05905), as in step 2 of module M00938.

Further reactions
  5,6-Dihydrouracil <=> 3-Ureidopropionate. 5,6-Dihydrouracil + H2O <=> 3-Ureidopropionate (R02269, EC 3.5.2.2). Catalysed by dihydropyrimidinase: GU243_12930.
  (R)-5,6-Dihydrothymine <=> (R)-3-Ureidoisobutyrate. (R)-5,6-Dihydrothymine + H2O <=> (R)-3-Ureidoisobutyrate (R03055, EC 3.5.2.2). Catalysed by dihydropyrimidinase: GU243_12930.
  L-Glutamine => Carbamoyl phosphate. 2 ATP + L-Glutamine + HCO3- + H2O <=> 2 ADP + Orthophosphate + L-Glutamate + Carbamoyl phosphate (R00575, EC 6.3.5.5). Catalysed by carbamoyl-phosphate synthase large subunit: carB (GU243_05060); carbamoyl-phosphate synthase small subunit: carA (GU243_05065).
  Carbamoyl phosphate => N-Carbamoyl-L-aspartate. Carbamoyl phosphate + L-Aspartate <=> Orthophosphate + N-Carbamoyl-L-aspartate (R01397, EC 2.1.3.2). Catalysed by aspartate carbamoyltransferase catalytic subunit: GU243_05080.
  N-Carbamoyl-L-aspartate <=> (S)-Dihydroorotate. (S)-Dihydroorotate + H2O <=> N-Carbamoyl-L-aspartate (R01993, EC 3.5.2.3). Catalysed by dihydroorotase: GU243_05075.
  Orotate + 5-Phospho-alpha-D-ribose 1-diphosphate <=> Orotidine 5'-phosphate. Orotidine 5'-phosphate + Diphosphate <=> Orotate + 5-Phospho-alpha-D-ribose 1-diphosphate (R01870, EC 2.4.2.10). Catalysed by orotate phosphoribosyltransferase: GU243_18950.
  3-Oxopropanoate => 3-Hydroxypropanoate. 3-Hydroxypropanoate + NADP+ <=> 3-Oxopropanoate + NADPH + H+ (R09289, EC 1.1.1.-). Catalysed by 3-hydroxypropanoate dehydrogenase: GU243_17440.
  Uracil => UMP. UMP + Diphosphate <=> Uracil + 5-Phospho-alpha-D-ribose 1-diphosphate (R00966, EC 2.4.2.9). Catalysed by uracil phosphoribosyltransferase: GU243_19760; pyrimidine operon attenuation protein / uracil phosphoribosyltransferase: pyrR (GU243_05085).
  UMP => Uridine. UMP + H2O <=> Uridine + Orthophosphate (R00963, EC 3.1.3.5). Catalysed by 5'-nucleotidase: GU243_18960.
  Uridine => Uracil. Uridine + H2O <=> Uracil + D-Ribose (R01080, EC 3.2.2.3). Catalysed by inosine/uridine nucleosidase: rihB (GU243_15290).
  dUMP => dUDP. ATP + dUMP <=> ADP + dUDP (R02098, EC 2.7.4.9). Catalysed by dTMP kinase: GU243_14120, GU243_20030.
  dUMP => Deoxyuridine. dUMP + H2O <=> Deoxyuridine + Orthophosphate (R02102, EC 3.1.3.5). Catalysed by 5'-nucleotidase: GU243_18960.
  Deoxyuridine => dUMP. ATP + Deoxyuridine <=> ADP + dUMP (R02099, EC 2.7.1.21). Catalysed by thymidine kinase: GU243_16420.
  Deoxyuridine <=> Uracil. Deoxyuridine + Orthophosphate <=> Uracil + 2-Deoxy-D-ribose 1-phosphate (R02484, EC 2.4.2.4). Catalysed by thymidine phosphorylase: GU243_22355.
  dTMP => Thymidine. dTMP + H2O <=> Thymidine + Orthophosphate (R01569, EC 3.1.3.5). Catalysed by 5'-nucleotidase: GU243_18960.
  Thymidine => dTMP. ATP + Thymidine <=> ADP + dTMP (R01567, EC 2.7.1.21). Catalysed by thymidine kinase: GU243_16420.
  Thymidine <=> Thymine + 2-Deoxy-D-ribose 1-phosphate. Thymidine + Orthophosphate <=> Thymine + 2-Deoxy-D-ribose 1-phosphate (R01570, EC 2.4.2.4). Catalysed by thymidine phosphorylase: GU243_22355.
  dTTP => dTMP. dTTP + H2O <=> dTMP + Diphosphate (R11323, EC 3.6.1.-). Catalysed by nucleoside triphosphate pyrophosphatase: GU243_22900.
  UTP => UMP. UTP + H2O <=> UMP + Diphosphate (R00662, EC 3.6.1.-). Catalysed by nucleoside triphosphate pyrophosphatase: GU243_22900.
  CTP => CMP. CTP + H2O <=> CMP + Diphosphate (R00515, EC 3.6.1.-). Catalysed by nucleoside triphosphate pyrophosphatase: GU243_22900.
  Cytosine => Uracil. Cytosine + H2O <=> Uracil + Ammonia (R00974, EC 3.5.4.1). Catalysed by cytosine/creatinine deaminase: GU243_13975, GU243_21505.
  CMP => Cytidine. CMP + H2O <=> Cytidine + Orthophosphate (R00511, EC 3.1.3.5). Catalysed by 5'-nucleotidase: GU243_18960.
  CMP <=> CDP. ATP + CMP <=> ADP + CDP (R00512, EC 2.7.4.25). Catalysed by CMP/dCMP kinase: cmk (GU243_02080).
  dCMP => Deoxycytidine. dCMP + H2O <=> Deoxycytidine + Orthophosphate (R01664, EC 3.1.3.5). Catalysed by 5'-nucleotidase: GU243_18960.
  dCMP <=> dCDP. ATP + dCMP <=> ADP + dCDP (R01665, EC 2.7.4.25). Catalysed by CMP/dCMP kinase: cmk.
  2'-Deoxy-5-hydroxymethylcytidine-5'-diphosphate => 2'-Deoxy-5-hydroxymethylcytidine-5'-triphosphate. 2'-Deoxy-5-hydroxymethylcytidine-5'-diphosphate + ATP <=> 2'-Deoxy-5-hydroxymethylcytidine-5'-triphosphate + ADP (R00139, EC 2.7.4.6). Catalysed by nucleoside-diphosphate kinase: GU243_05905.
  Deoxycytidine => Deoxyuridine. Deoxycytidine + H2O <=> Deoxyuridine + Ammonia (R02485, EC 3.5.4.5). Catalysed by cytidine deaminase: GU243_22350.
  dCTP => dUTP. dCTP + H2O <=> dUTP + Ammonia (R02325, EC 3.5.4.13). Catalysed by dCTP deaminase: GU243_14935.
  Cytidine => Uridine. Cytidine + H2O <=> Uridine + Ammonia (R01878, EC 3.5.4.5). Catalysed by cytidine deaminase: GU243_22350.
  5-Methylcytosine => Thymine. 5-Methylcytosine + H2O <=> Thymine + Ammonia (R01411, EC 3.5.4.1). Catalysed by cytosine/creatinine deaminase: GU243_13975, GU243_21505.

Modules complete in this genome
  Pyrimidine ribonucleotide biosynthesis, UMP => UDP/UTP,CDP/CTP (M00052)
  Deoxyribonucleotide biosynthesis, ADP/GDP/CDP/UDP => dATP/dGTP/dCTP/dUTP (M00053)
  Pyrimidine deoxyribonucleotide biosynthesis, UDP => dTTP (M00938)
